Organism: Populus trichocarpa
Source: MapMan bin assignment (PLAZA 5.0)

Genes assigned to this bin (2):
- LOC7455851 (gamma aminobutyrate transaminase 3, chloroplastic)
- LOC7495636 (gamma aminobutyrate transaminase 1, mitochondrial)

MapMan bin: Amino acid metabolism > degradation > gamma-aminobutyrate (GABA) > gamma-aminobutyric acid pyruvate transaminase
Identifier: 4.2.2.1
Parent bin: Amino acid metabolism > degradation > gamma-aminobutyrate (GABA)
